Cell cycle organisation > organellar DNA replication > DNA gyrase complex
Vaccinium macrocarpon, MapMan bin assignment (PLAZA 5.0)

Identifier: 13.5.3
Parent bin: Cell cycle organisation > organellar DNA replication
Child terms with annotated genes: Cell cycle organisation > organellar DNA replication > DNA gyrase complex > subunit A (1); Cell cycle organisation > organellar DNA replication > DNA gyrase complex > subunit B (1)

Cell cycle organisation > organellar DNA replication > DNA gyrase complex > subunit A (1):
vmacro13787

Cell cycle organisation > organellar DNA replication > DNA gyrase complex > subunit B (1):
- vmacro07788
